SGK1: predicted functional interactions
Reactome functional interaction network. Organism: Homo sapiens.

SGK1 has a predicted functional interaction (classifier score) with AKT3 (0.95), CAMKK2 (0.89), MAPK7 (0.90), PPP2CA (0.90), RPTOR (0.90), VCP (0.89).